Organism: Brassica napus
Source: MapMan bin assignment (PLAZA 5.0)

Genes assigned to this bin (2):
- A06p34530
- C07p43980

MapMan bin: Chromatin organisation > DNA methylation > RNA-directed DNA methylation (RdDM) pathway > stabilization factor (SGS3)
Identifier: 12.5.1.3
Parent bin: Chromatin organisation > DNA methylation > RNA-directed DNA methylation (RdDM) pathway
